LOC105162220 targets
Sesamum indicum, PlantRegMap

Product: uncharacterized LOC105162220
Method: promoter motif matches that lie in conserved elements or pass the FunTFBS conservation filter

Targets with a functional binding site (FunTFBS) (39):
LOC105177164, LOC105156631, LOC105174179, LOC105156485, LOC105165288, LOC105161002, LOC105162255, LOC105157927, LOC105167147, LOC105174642, LOC105176019, LOC105167186, LOC105157061, LOC105168409, LOC105168097, LOC105155731, LOC105167824, LOC105179740, LOC105177360, LOC105164002, LOC105156927, LOC105179069, LOC105159093, LOC105178486, LOC105157926,
LOC105168404, LOC105168369, LOC105172149, LOC105164035, LOC105159667, LOC105158476, LOC105164298, LOC105168654, LOC105165180, LOC105161606, LOC105168381, LOC105162278, LOC105169971, LOC105161699

Targets with a motif in a conserved element (228):
LOC105168128, LOC105172074, LOC105179839, LOC105180107, LOC105157837, LOC105161457, LOC105166640, LOC105169790, LOC105156863, LOC105156114, LOC105163207, LOC105162181, LOC105168756, LOC105176626, LOC105158569, LOC105160409, LOC105159850, LOC105163751, LOC105160400, LOC105162398, LOC105169465, LOC105166815, LOC105171292, LOC105163557, LOC105171460,
LOC105156149, LOC105155456, LOC105155658, LOC105157386, LOC105162971, LOC105158820, LOC105159030, LOC105157573, LOC105165049, LOC105167433, TRNAM-CAU, LOC105166323, LOC105167044, LOC105165463, LOC105157543, LOC105164396, LOC105166643, LOC105156376, LOC105156749, LOC105178958, LOC105165374, LOC105165719, LOC105171848, LOC105161122, LOC105165273,
LOC105171752, LOC105174622, LOC105164280, LOC105167765, LOC105157692, LOC105165431, LOC105176496, LOC105179155, LOC105168048, LOC105171104, LOC105161970, LOC105159947, LOC105172268, LOC105163471, LOC105157731, LOC105177365, LOC105162852, LOC105158346, LOC105161359, LOC105158397, LOC105177522, LOC105174874, LOC105174328, LOC105175456, LOC105157513,
LOC105157759, LOC105161797, LOC105164495, LOC105158159, tRNA-Leu, LOC105164518, TRNAS-AGA, LOC105166771, LOC105163562, LOC105174234, LOC105168719, LOC105163414, LOC105178258, LOC105170571, LOC105173653, LOC105174373, LOC105165720, LOC105177119, LOC105160110, LOC105161946, LOC105173119, LOC105170138, LOC105156961, LOC105171312, LOC105162546,
LOC105166056, LOC105160682, LOC105162021, LOC105171827, LOC105160526, LOC105157499, LOC105158082, LOC105164678, LOC105159863, LOC105160982, LOC105160680, LOC105155668, LOC105167074, LOC105165335, LOC105160681, LOC105179172, LOC105162472, LOC105167267, LOC105166937, LOC105155483, LOC105180242, LOC105160166, LOC105174659, LOC105173364, LOC105160791,
LOC105171491, LOC105168272, LOC105160372, LOC105171336, LOC105165512, LOC105155653, LOC105162713, LOC105167216, LOC105172189, LOC105168731, LOC105166904, LOC105172214, LOC105161211, LOC105158369, LOC105170064, LOC105176383, LOC105162382, LOC105162388, LOC105178840, LOC105158643, LOC105159984, LOC105177231, LOC105168186, LOC105162355, LOC105162017,
LOC105173318, LOC105165594, LOC105175763, LOC105173121, LOC105160918, LOC105158795, LOC105161378, LOC105164510, LOC105178627, LOC105175476, LOC105166533, LOC105160334, LOC105159557, LOC105172982, LOC105176622, LOC105161451, LOC105162539, LOC105171759, LOC105171681, LOC105176157, LOC105156285, LOC105174817, LOC105178081, LOC105175062, LOC105156030,
LOC105161015, LOC105174914, LOC105159095, LOC105177549, LOC105178190, LOC105156330, LOC105166002, LOC105160103, LOC105160592, LOC105180170, LOC105155598, LOC105166895, LOC105167998, LOC105160981, LOC105158921, LOC105165132, LOC105157201, LOC105179648, LOC105173751, LOC105167043, LOC105175977, LOC105161674, LOC105166416, LOC105172818, tRNA-fM,
LOC105174452, LOC105165406, LOC105155989, LOC105161054, LOC105177758, LOC105162923, LOC105165353, LOC105179731, LOC105161296, TRNAK-CUU, LOC105168438, LOC105155775, LOC105158349, LOC105172657, LOC105170327, LOC105159692, LOC105157047, LOC105173990, LOC105176198, LOC105158938, LOC105167347, LOC105166326, LOC105160588, LOC105159583, LOC105172741,
LOC105161330, LOC105167311, LOC105173616
